2489010.4 (emmamglass/ProbioticsAndWomensHealth): Tryptophan metabolism
Organism: Klebsiella africana
21 reactions and 22 genes.
The model file names no subsystems; reactions are grouped by the subsystem or pathway that their identifiers have in BiGG, VMH, KEGG or MetaCyc, so a group may be only a fragment of its pathway.
The model names genes by KEGG entries, such as yin:CH53_3717. These are probably homologs, not this organism's own genes.

reaction | equation | compartment | EC | gene rule | PMID
Indole Acetamide Hydrolase | Indole-3-acetamide + H2O → Indoleacetate + NH3 | cytosol | 3.5.1.4 | yin:CH53_3717 or mvq:MYVA_1393 or lagg:B0E33_10030 or kra:Krad_2081 or cad:Curi_c17470 | -
Aromatic-L-amino-acid decarboxylase | L-Tryptophan + H+ → Tryptamine + CO2 | cytosol | 4.1.1.105, 4.1.1.28 | mag:amb2852 | -
Tryptamine:Oxygen Oxidoreductase(Deaminating) | H2O + O2 + Tryptamine → Indoleacetaldehyde + NH3 + H2O2 | cytosol | 1.4.3.22, 1.4.3.4, 1.4.3.6 | mcq:BN44_60679 or sedi:EBB79_02775 | -
Indolepyruvate Decarboxylase | Indolepyruvate + H+ ⇌ CO2 + Indoleacetaldehyde | cytosol | 4.1.1.43, 4.1.1.74 | kqu:AVR78_23265 | -
5-Hydroxy-L-tryptophan decarboxy-lyase | 5-Hydroxy-L-tryptophan + H+ → Serotonin + CO2 | cytosol | 4.1.1.28 | mag:amb2852 | -
Acetyl-CoA:aralkylamine N-acetyltransferase | Acetyl-CoA + Serotonin → N-Acetylserotonin + CoA + H+ | cytosol | 2.3.1.87 | enn:FRE64_10465 or rpln:B1209_13265 | -
Serotonin Oxidase | H2O + O2 + Serotonin → 5-Hydroxyindoleacetaldehyde + NH3 + H2O2 | cytosol | 1.4.3.4 | mcq:BN44_60679 or sedi:EBB79_02775 | -
2-Aminomuconate Aminohydrolase | o-Aminomuconate + H2O → 4-Oxalocrotonate + NH3 | cytosol | 3.5.99.5 | dko:I596_660 or ctes:O987_26795 or ctm:Cabther_A0369 or sufl:FIL70_14010 | -
3-Hydroxykynurenamine:Oxygen Oxidoreductase(Deaminating)(Flavin-Containing) | 3-Hydroxykynurenamine + O2 → Quinoline-4,8-diol + NH3 + H2O2 | cytosol | 1.4.3.4 | mcq:BN44_60679 or sedi:EBB79_02775 | -
Formylkynurenine hydrolase | N-Formylkynurenine + H2O → Formylanthranilate + L-Alanine + H+ | cytosol | 3.7.1.3 | shv:AAT16_01785 | -
N-Formylanthranilate amidohydrolase | Formylanthranilate + H2O ⇌ Formate + H+ + Anthranilate | cytosol | 3.5.1.9 | cex:CSE_07170 | -
Arylformamidase | H2O + N-Formylkynurenine ⇌ Formate + H+ + L-Kynurenine | cytosol | 3.5.1.9 | cex:CSE_07170 | -
Aryl-formylamine amidohydrolase | 5-Hydroxy-N-formylkynurenine + H2O ⇌ Formate + H+ + 5-Hydroxykynurenine | cytosol | 3.5.1.9 | cex:CSE_07170 | -
5-Hydroxykynurenamine decarboxy-lyase | 5-Hydroxykynurenine + H+ → 5-Hydroxykynurenamine + CO2 | cytosol | 4.1.1.28 | mag:amb2852 | -
5-Hydroxykynurenamine:Oxygen Oxidoreductase(Deaminating)(Flavin-Containing) | 5-Hydroxykynurenamine + O2 → Quinoline-4,6-diol + NH3 + H2O2 | cytosol | 1.4.3.4 | mcq:BN44_60679 or sedi:EBB79_02775 | -
L-Kynurenine,NADPH:oxygen oxidoreductase (3-hydroxylating) | L-Kynurenine + NADPH + O2 + H+ → 3-Hydroxy-L-kynurenine + H2O + NADP | cytosol | 1.14.13.9 | xba:C7S18_11660 | -
3-Hydroxy-L-kynurenine hydrolase | H2O + 3-Hydroxy-L-kynurenine → L-Alanine + H+ + 3-Hydroxyanthranilate | cytosol | 3.7.1.3 | shv:AAT16_01785 | -
3-Hydroxyanthranilate:oxygen 3,4-oxidoreductase (decyclizing) | 3-Hydroxyanthranilate + O2 → 2-Amino-3-carboxymuconate semialdehyde | cytosol | 1.13.11.6 | fcm:BIW12_05835 | -
Hydorogen-peroxide:hydrogen-peroxide oxidoreductase | 4 O2 + 2 3-Hydroxyanthranilate → 2 O2- + Cinnavalininate + 2 H2O2 + 2 H+ | cytosol | 1.11.1.21, 1.11.1.6 | kpr:KPR_2285 or kpn:KPN_01819 | -
L-Kynurenine hydrolase | L-Kynurenine + H2O → L-Alanine + H+ + Anthranilate | cytosol | 3.7.1.3 | shv:AAT16_01785 | -
2-Oxoadipate Dehydrogenase Complex | NAD + CoA + 2-Oxoadipate ⇌ NADH + CO2 + Glutaryl-CoA | cytosol | 1.2.4.2, 1.8.1.4, 2.3.1.61 | kqv:B8P98_19980 | -